# Glycosaminoglycan biosynthesis - heparan sulfate / heparin - Gadus morhua (Atlantic cod)
KEGG pathway gmh00534
Organism: Gadus morhua (Atlantic cod) (Eukaryotes > Animals > Fishes > other Teleostei)
The steps and any description are KEGG's general ones. This genome's genes are matched to them by orthology.
Class: Metabolism > Glycan biosynthesis and metabolism

Glycosaminoglycan biosynthesis, linkage tetrasaccharide (module M00057, complete in this genome)
Step 1: [Protein]-L-serine => (Xyl)1 (Ser)1. UDP-D-xylose + [Protein]-L-serine <=> UDP + G00154 (R05925, EC 2.4.2.26). Catalysed by protein xylosyltransferase: xylt1 (115536265).
Step 2: (Xyl)1 (Ser)1 => (Gal)1 (Xyl)1 (Ser)1. UDP-D-galactose + G00154 <=> UDP + G00155 (R05926, EC 2.4.1.133). Catalysed by xylosylprotein 4-beta-galactosyltransferase: b4galt7 (115552531).
Step 3: (Gal)1 (Xyl)1 (Ser)1 => (Gal)2 (Xyl)1 (Ser)1. UDP-D-galactose + G00155 <=> UDP + G00156 (R05927, EC 2.4.1.134). Catalysed by galactosylxylosylprotein 3-beta-galactosyltransferase: b3galt6 (115556954).
Step 4: (Gal)2 (Xyl)1 (Ser)1 => (Gal)2 (GlcA)1 (Xyl)1 (Ser)1. UDP-D-glucuronate + G00156 <=> UDP + G00157 (R05928, EC 2.4.1.135). Catalysed by galactosylgalactosylxylosylprotein 3-beta-glucuronosyltransferase 3: b3gat3 (115529457).

Glycosaminoglycan biosynthesis, heparan sulfate backbone (module M00059, complete in this genome)
Step 1: (Gal)2 (GlcA)1 (Xyl)1 (Ser)1 => (Gal)2 (GlcA)1 (GlcNAc)1 (Xyl)1 (Ser)1. UDP-N-acetyl-D-glucosamine + G00157 <=> UDP + G00162 (R05930, EC 2.4.1.223). Catalysed by alpha-1,4-N-acetylglucosaminyltransferase EXTL2: extl2 (115548361); alpha-1,4-N-acetylglucosaminyltransferase EXTL3: extl3 (115533942).
Step 2: (Gal)2 (GlcA)1 (GlcNAc)1 (Xyl)1 (Ser)1 => (Gal)2 (GlcA)2 (GlcNAc)1 (Xyl)1 (Ser)1. UDP-D-glucuronate + G00162 <=> UDP + G00163 (R05935, EC 2.4.1.225). Catalysed by glucuronyl/N-acetylglucosaminyl transferase EXT1: ext1 (115553622); glucuronyl/N-acetylglucosaminyl transferase EXT2: ext2 (115558722).
Step 3: (Gal)2 (GlcA)2 (GlcNAc)1 (Xyl)1 (Ser)1 => (Gal)2 (GlcA)2 (GlcNAc)2 (Xyl)1 (Ser)1. UDP-N-acetyl-D-glucosamine + G00163 <=> UDP + G00164 (R05936, EC 2.4.1.224). Catalysed by alpha-1,4-N-acetylglucosaminyltransferase EXTL3: extl3.

Further reactions
* G00164 + UDP-D-glucuronate <=> G00165 + UDP (R10138, EC 2.4.1.225). Catalysed by glucuronyl/N-acetylglucosaminyl transferase EXT1: ext1; glucuronyl/N-acetylglucosaminyl transferase EXT2: ext2.
* G00165 + UDP-N-acetyl-D-glucosamine <=> G13062 + UDP (R10139, EC 2.4.1.224). Catalysed by glucuronyl/N-acetylglucosaminyl transferase EXT1: ext1; glucuronyl/N-acetylglucosaminyl transferase EXT2: ext2.

Other genes on the map
* glceb (115558602): heparosan-N-sulfate-glucuronate 5-epimerase [K01793; EC 5.1.3.17]
* hs2st1a (115549624): heparan sulfate 2-O-sulfotransferase HS2ST1 [K02513; EC 2.8.2.-]
* hs2st1b (115555520): heparan sulfate 2-O-sulfotransferase HS2ST1 [K02513; EC 2.8.2.-]
* hs6st1a (115544129): heparan sulfate 6-O-sulfotransferase HS6ST1 [K02514; EC 2.8.2.-]
* ndst1b (115552549): heparan sulfate N-deacetylase/N-sulfotransferase NDST1 [K02576; EC 3.5.1.-, 2.8.2.8]
* ndst2a (115560284): heparan sulfate N-deacetylase/N-sulfotransferase NDST2 [K02577; EC 3.5.1.-, 2.8.2.8]
* ndst3 (115540482): heparan sulfate N-deacetylase/N-sulfotransferase NDST4 [K02579; EC 3.5.1.-, 2.8.2.8]
* hs6st2 (115552049): heparan sulfate 6-O-sulfotransferase HS6ST2 [K08102; EC 2.8.2.-]

Modules complete in this genome
* Glycosaminoglycan biosynthesis, linkage tetrasaccharide (M00057)
* Glycosaminoglycan biosynthesis, heparan sulfate backbone (M00059)
